Organism: Azoarcus KH32C, genome GCF_000349945.1 (Betaproteobacteria); 2 of 3 orthologous groups of one pathway present.

- LipA, Lipoate synthase (COG0320; EC 2.8.1.8): AZKH_RS00710 (WP_015433797.1, 315 aa), AZKH_RS18895 (WP_015437398.1, 321 aa), AZKH_RS26045 (WP_015452306.1, 208 aa)
- LipB, Lipoate-protein ligase B (COG0321; EC 2.3.1.181): AZKH_RS00705 (WP_041656549.1, 212 aa)
Not found in this genome: LplA (COG0095)

Pathway or system: Lipoate biosynthesis.
